# Histidine metabolism - Neoundibacterium piscinae
KEGG pathway upi00340
Organism: Neoundibacterium piscinae (Prokaryotes > Bacteria > Betaproteobacteria > Neoundibacterium)
Derived from the reference map by orthology, which does not show that the pathway is active here.
Class: Metabolism > Amino acid metabolism

Histidine degradation, histidine => N-formiminoglutamate => glutamate (module M00045, complete in this genome)
1. L-Histidine => Urocanate. L-Histidine <=> Urocanate + Ammonia (R01168, EC 4.3.1.3). Catalysed by histidine ammonia-lyase: hutH (EJG51_001030), EJG51_011800.
2. Urocanate => 4-Imidazolone-5-propanoate. 4-Imidazolone-5-propanoate <=> Urocanate + H2O (R02914, EC 4.2.1.49). Catalysed by urocanate hydratase: EJG51_001025.
3. 4-Imidazolone-5-propanoate => N-Formimino-L-glutamate. 4-Imidazolone-5-propanoate + H2O <=> N-Formimino-L-glutamate (R02288, EC 3.5.2.7). Catalysed by imidazolonepropionase: EJG51_001040.
4. N-Formimino-L-glutamate => N-Formyl-L-glutamate. N-Formimino-L-glutamate + H2O <=> N-Formyl-L-glutamate + Ammonia (R02286, EC 3.5.3.13). Catalysed by formimidoylglutamate deiminase: EJG51_014145.
5. N-Formyl-L-glutamate => L-Glutamate. N-Formyl-L-glutamate + H2O <=> Formate + L-Glutamate (R00525, EC 3.5.1.68). Catalysed by N-formylglutamate deformylase: hutG (EJG51_014140).

Histidine biosynthesis, PRPP => histidine (module M00026, partly present)
1. 5-Phospho-alpha-D-ribose 1-diphosphate <=> 1-(5-Phospho-D-ribosyl)-ATP. 1-(5-Phospho-D-ribosyl)-ATP + Diphosphate <=> ATP + 5-Phospho-alpha-D-ribose 1-diphosphate (R01071, EC 2.4.2.17). Catalysed by ATP phosphoribosyltransferase: EJG51_014695.
2. 1-(5-Phospho-D-ribosyl)-ATP => Phosphoribosyl-AMP. 1-(5-Phospho-D-ribosyl)-ATP + H2O <=> Phosphoribosyl-AMP + Diphosphate (R04035, EC 3.6.1.31). Catalysed by phosphoribosyl-ATP pyrophosphohydrolase: EJG51_014740.
3. Phosphoribosyl-AMP => 5-(5-Phospho-D-ribosylaminoformimino)-1-(5-phosphoribosyl)-imidazole-4-carboxamide. Phosphoribosyl-AMP + H2O <=> 5-(5-Phospho-D-ribosylaminoformimino)-1-(5-phosphoribosyl)-imidazole-4-carboxamide (R04037, EC 3.5.4.19). Catalysed by phosphoribosyl-AMP cyclohydrolase: hisI (EJG51_014735).
4. 5-(5-Phospho-D-ribosylaminoformimino)-1-(5-phosphoribosyl)-imidazole-4-carboxamide <=> N-(5'-Phospho-D-1'-ribulosylformimino)-5-amino-1-(5''-phospho-D-ribosyl)-4-imidazolecarboxamide (R04640, EC 5.3.1.16). Catalysed by phosphoribosylformimino-5-aminoimidazole carboxamide ribotide isomerase: hisA (EJG51_014725).
5. N-(5'-Phospho-D-1'-ribulosylformimino)-5-amino-1-(5''-phospho-D-ribosyl)-4-imidazolecarboxamide => D-erythro-1-(Imidazol-4-yl)glycerol 3-phosphate. N-(5'-Phospho-D-1'-ribulosylformimino)-5-amino-1-(5''-phospho-D-ribosyl)-4-imidazolecarboxamide + L-Glutamine <=> D-erythro-1-(Imidazol-4-yl)glycerol 3-phosphate + 1-(5'-Phosphoribosyl)-5-amino-4-imidazolecarboxamide + L-Glutamate (R04558, EC 4.3.2.10). Catalysed by imidazole glycerol-phosphate synthase subunit HisF: hisF (EJG51_014730); imidazole glycerol-phosphate synthase subunit HisH: hisH (EJG51_014720).
6. D-erythro-1-(Imidazol-4-yl)glycerol 3-phosphate => 3-(Imidazol-4-yl)-2-oxopropyl phosphate. D-erythro-1-(Imidazol-4-yl)glycerol 3-phosphate <=> 3-(Imidazol-4-yl)-2-oxopropyl phosphate + H2O (R03457, EC 4.2.1.19). Catalysed by imidazoleglycerol-phosphate dehydratase: hisB (EJG51_014715).
7. 3-(Imidazol-4-yl)-2-oxopropyl phosphate <=> L-Histidinol phosphate. L-Histidinol phosphate + 2-Oxoglutarate <=> 3-(Imidazol-4-yl)-2-oxopropyl phosphate + L-Glutamate (R03243, EC 2.6.1.9). Catalysed by histidinol-phosphate aminotransferase: EJG51_014710, EJG51_015735.
8. L-Histidinol phosphate => L-Histidinol. Reaction R03013. No gene is listed for this step.
9. L-Histidinol => L-Histidinal. L-Histidinol + NAD+ <=> L-Histidinal + NADH + H+ (R03012, EC 1.1.1.23). Catalysed by histidinol dehydrogenase: hisD (EJG51_014700).
10. L-Histidinal => L-Histidine. L-Histidinal + H2O + NAD+ <=> L-Histidine + NADH + H+ (R01163, EC 1.1.1.23). Catalysed by histidinol dehydrogenase: hisD.

Further reactions
* L-Glutamate + L-Cysteine => gamma-L-Glutamyl-L-cysteine. ATP + L-Glutamate + L-Cysteine <=> ADP + Orthophosphate + gamma-L-Glutamyl-L-cysteine (R00894, EC 6.3.2.2). Catalysed by glutamate---cysteine ligase: gshA (EJG51_010350), EJG51_013580.
* L-Histidine => Hercynine. L-Histidine + 3 S-Adenosyl-L-methionine + H+ <=> Hercynine + 3 S-Adenosyl-L-homocysteine (R01169, EC 2.1.1.44). Catalysed by L-histidine Nalpha-methyltransferase: egtD (EJG51_013790).

Modules complete in this genome
* Histidine degradation, histidine => N-formiminoglutamate => glutamate (M00045)
